Folate biosynthesis - Corynebacterium hansenii
KEGG pathway chan00790
Organism: Corynebacterium hansenii (Prokaryotes > Bacteria > Actinomycetota > Corynebacterium)
Derived from the reference map by orthology, which does not show that the pathway is active here.
Class: Metabolism > Metabolism of cofactors and vitamins

Tetrahydrofolate biosynthesis, GTP => THF (module M00126, complete in this genome):
1. GTP => Formamidopyrimidine nucleoside triphosphate. GTP + H2O <=> Formamidopyrimidine nucleoside triphosphate (R00428, EC 3.5.4.16). Catalysed by GTP cyclohydrolase IA: folE (CHAN_12400).
2. Formamidopyrimidine nucleoside triphosphate => 2,5-Diaminopyrimidine nucleoside triphosphate. Formamidopyrimidine nucleoside triphosphate + H2O <=> 2,5-Diaminopyrimidine nucleoside triphosphate + Formate (R05046, EC 3.5.4.16). Catalysed by GTP cyclohydrolase IA: folE.
3. 2,5-Diaminopyrimidine nucleoside triphosphate <=> 2,5-Diamino-6-(5'-triphosphoryl-3',4'-trihydroxy-2'-oxopentyl)-amino-4-oxopyrimidine (R05048, EC 3.5.4.16). Catalysed by GTP cyclohydrolase IA: folE.
4. 2,5-Diamino-6-(5'-triphosphoryl-3',4'-trihydroxy-2'-oxopentyl)-amino-4-oxopyrimidine => 7,8-Dihydroneopterin 3'-triphosphate. 7,8-Dihydroneopterin 3'-triphosphate + H2O <=> 2,5-Diamino-6-(5'-triphosphoryl-3',4'-trihydroxy-2'-oxopentyl)-amino-4-oxopyrimidine (R04639, EC 3.5.4.16). Catalysed by GTP cyclohydrolase IA: folE.
5. 7,8-Dihydroneopterin 3'-triphosphate => Dihydroneopterin phosphate. Reaction R04638. No gene is listed for this step.
6. Dihydroneopterin phosphate => 7,8-Dihydroneopterin. Reaction R04621. No gene is listed for this step.
- Alternative to steps 5-6: 7,8-Dihydroneopterin 3'-triphosphate => 7,8-Dihydroneopterin. 7,8-Dihydroneopterin 3'-triphosphate + 3 H2O <=> 7,8-Dihydroneopterin + 3 Orthophosphate (R04620, EC 3.1.3.1). Catalysed by alkaline phosphatase D: phoD (CHAN_03875), pld (CHAN_13420).
7. 7,8-Dihydroneopterin => 6-(Hydroxymethyl)-7,8-dihydropterin. 7,8-Dihydroneopterin <=> Glycolaldehyde + 6-(Hydroxymethyl)-7,8-dihydropterin (R03504, EC 4.1.2.25). Catalysed by 7,8-dihydroneopterin aldolase/epimerase/oxygenase: folB (CHAN_12390).
8. 6-(Hydroxymethyl)-7,8-dihydropterin => 6-Hydroxymethyl-7,8-dihydropterin diphosphate. ATP + 6-(Hydroxymethyl)-7,8-dihydropterin <=> AMP + 6-Hydroxymethyl-7,8-dihydropterin diphosphate (R03503, EC 2.7.6.3). Catalysed by 2-amino-4-hydroxy-6-hydroxymethyldihydropteridine diphosphokinase: folK (CHAN_12385).
9. From the product of step 7: 6-(Hydroxymethyl)-7,8-dihydropterin => Dihydropteroate. 6-(Hydroxymethyl)-7,8-dihydropterin + 4-Aminobenzoate <=> Dihydropteroate + H2O (R03066, EC 2.5.1.15). Catalysed by dihydropteroate synthase: folP2 (CHAN_12395).
10. From the product of step 8: 6-Hydroxymethyl-7,8-dihydropterin diphosphate => Dihydropteroate. 6-Hydroxymethyl-7,8-dihydropterin diphosphate + 4-Aminobenzoate <=> Diphosphate + Dihydropteroate (R03067, EC 2.5.1.15). Catalysed by dihydropteroate synthase: folP2.
11. Dihydropteroate => Dihydrofolate. ATP + Dihydropteroate + L-Glutamate <=> ADP + Orthophosphate + Dihydrofolate (R02237, EC 6.3.2.12, 6.3.2.17). Catalysed by dihydrofolate synthase / folylpolyglutamate synthase: folC (CHAN_03705).
12. Dihydrofolate <=> Tetrahydrofolate. Tetrahydrofolate + NAD+ <=> Dihydrofolate + NADH + H+ (R00936, EC 1.5.1.3). Catalysed by dihydrofolate reductase: folA (CHAN_02485). Alternatively: Tetrahydrofolate + NADP+ <=> Dihydrofolate + NADPH + H+ (R00939, EC 1.5.1.3). Catalysed by dihydrofolate reductase: folA.

Further reactions:
- GTP => 2,5-Diamino-6-(5-phospho-D-ribosylamino)pyrimidin-4(3H)-one. GTP + 4 H2O <=> Formate + 2,5-Diamino-6-(5-phospho-D-ribosylamino)pyrimidin-4(3H)-one + 2 Orthophosphate (R00425, EC 3.5.4.25). Catalysed by 3,4-dihydroxy 2-butanone 4-phosphate synthase / GTP cyclohydrolase II: ribBA (CHAN_06695).
- Adenylated molybdopterin => Molybdoenzyme molybdenum cofactor. Adenylated molybdopterin + Molybdate <=> Molybdoenzyme molybdenum cofactor + AMP + H2O (R09735, EC 2.10.1.1). Catalysed by molybdopterin molybdotransferase: moeA (CHAN_11045).
- 7,8-Dihydroneopterin => 7,8-Dihydroxanthopterin. 7,8-Dihydroneopterin + Oxygen <=> 7,8-Dihydroxanthopterin + Formate + Glycolaldehyde (R11037, EC 1.13.11.81). Catalysed by 7,8-dihydroneopterin aldolase/epimerase/oxygenase: folB.
- 7,8-Dihydroneopterin <=> 7,8-Dihydromonapterin (R11073, EC 5.1.99.8). Catalysed by 7,8-dihydroneopterin aldolase/epimerase/oxygenase: folB.
- Dihydrofolate <=> Folate. Dihydrofolate + NAD+ <=> Folate + NADH + H+ (R02235, EC 1.5.1.3). Catalysed by dihydrofolate reductase: folA.
- Folate => Tetrahydrofolate. Tetrahydrofolate + 2 NAD+ <=> Folate + 2 NADH + 2 H+ (R00937, EC 1.5.1.3). Catalysed by dihydrofolate reductase: folA.
- Tetrahydrofolate <=> THF-L-glutamate. ATP + Tetrahydrofolate + L-Glutamate <=> ADP + Orthophosphate + THF-L-glutamate (R00942, EC 6.3.2.17). Catalysed by dihydrofolate synthase / folylpolyglutamate synthase: folC.
- Folate => Tetrahydrofolate. Tetrahydrofolate + 2 NADP+ <=> Folate + 2 NADPH + 2 H+ (R00940, EC 1.5.1.3). Catalysed by dihydrofolate reductase: folA.
- Dihydrofolate <=> Folate. Dihydrofolate + NADP+ <=> Folate + NADPH + H+ (R02236, EC 1.5.1.3). Catalysed by dihydrofolate reductase: folA.
- 7,8-Dihydrobiopterin => Tetrahydrobiopterin. Tetrahydrobiopterin + NADP+ <=> 7,8-Dihydrobiopterin + NADPH + H+ (R11765, EC 1.5.1.3). Catalysed by dihydrofolate reductase: folA.
- Chorismate => 4-Amino-4-deoxychorismate. Chorismate + L-Glutamine <=> 4-Amino-4-deoxychorismate + L-Glutamate (R01716, EC 2.6.1.85). Catalysed by para-aminobenzoate synthetase component II: trpG (CHAN_00085); para-aminobenzoate synthetase component I: pabB (CHAN_10990).
- 4-Amino-4-deoxychorismate => 4-Aminobenzoate. 4-Amino-4-deoxychorismate <=> 4-Aminobenzoate + Pyruvate (R05553, EC 4.1.3.38). Catalysed by 4-amino-4-deoxychorismate lyase: ilvE2 (CHAN_11720).
- THF-polyglutamate <=> THF-polyglutamate. ATP + THF-polyglutamate(n) + L-Glutamate <=> ADP + Orthophosphate + THF-polyglutamate(n+1) (R04241, EC 6.3.2.17). Catalysed by dihydrofolate synthase / folylpolyglutamate synthase: folC.

Modules complete in this genome:
- Tetrahydrofolate biosynthesis, GTP => THF (M00126)
